Dioxin degradation - Actinomadura citrea
KEGG pathway acir00621
Organism: Actinomadura citrea (Prokaryotes > Bacteria > Actinomycetota > Actinomadura)
The steps and any description are KEGG's general ones. This genome's genes are matched to them by orthology.
Class: Metabolism > Xenobiotics biodegradation and metabolism

Reactions
  2-Hydroxy-2,4-pentadienoate => 4-Hydroxy-2-oxopentanoate. 2-Hydroxy-2,4-pentadienoate + H2O <=> 4-Hydroxy-2-oxopentanoate (R02601, EC 4.2.1.80). Catalysed by 2-keto-4-pentenoate hydratase: OG979_36525.
  4-Hydroxy-2-oxopentanoate => Pyruvate + Acetaldehyde. Acetaldehyde + Pyruvate <=> 4-Hydroxy-2-oxopentanoate (R00750, EC 4.1.3.39). Catalysed by 4-hydroxy 2-oxovalerate aldolase: dmpG (OG979_36515).
  Acetaldehyde => Acetyl-CoA. Acetaldehyde + CoA + NAD+ <=> Acetyl-CoA + NADH + H+ (R00228, EC 1.2.1.10). Catalysed by acetaldehyde dehydrogenase: OG979_36520.
  2-Hydroxymuconate <=> gamma-Oxalocrotonate (R03966, EC 5.3.2.6). Catalysed by 4-oxalocrotonate tautomerase: OG979_20830.
  gamma-Oxalocrotonate => 2-Hydroxy-2,4-pentadienoate. gamma-Oxalocrotonate <=> 2-Hydroxy-2,4-pentadienoate + CO2 (R02602, EC 4.1.1.77). Catalysed by 2-oxo-3-hexenedioate decarboxylase: OG979_20775, OG979_41955.
